Stilbenoid, diarylheptanoid and gingerol biosynthesis - Sesamum indicum (sesame)
KEGG pathway sind00945
Organism: Sesamum indicum (sesame) (Eukaryotes > Plants > Eudicots > Sesame family)
Derived from the reference map by orthology, which does not show that the pathway is active here.
Class: Metabolism > Biosynthesis of other secondary metabolites

Reactions:
* Cinnamoyl-CoA => p-Coumaroyl-CoA. Cinnamoyl-CoA + [Reduced NADPH---hemoprotein reductase] + Oxygen <=> p-Coumaroyl-CoA + [Oxidized NADPH---hemoprotein reductase] + H2O (R08815, EC 1.14.14.91). Catalysed by trans-cinnamate 4-monooxygenase: 105163854, 105170464, 105170468, 105170466, 105170465, 105170463, 110011256.
* p-Coumaroyl-CoA => 4-Coumaroylshikimate. p-Coumaroyl-CoA + Shikimate <=> CoA + 4-Coumaroylshikimate (R02416, EC 2.3.1.133). Catalysed by shikimate O-hydroxycinnamoyltransferase: 105166350, 105166275, 105156787, 105156011, 105155477, 105156673, 105160994, 105161635, 105158300, 105165248, 105166835, 105177070, 105170772, 105170885, 105172192, 105172238, 105172239, 105172243, 105172354.
* 4-Coumaroylshikimate => 5-O-Caffeoylshikimic acid. 4-Coumaroylshikimate + [Reduced NADPH---hemoprotein reductase] + Oxygen <=> 5-O-Caffeoylshikimic acid + [Oxidized NADPH---hemoprotein reductase] + H2O (R06582, EC 1.14.14.96). Catalysed by 5-O-(4-coumaroyl)-D-quinate 3'-monooxygenase: 105162700, 105172202.
* 5-O-Caffeoylshikimic acid => Caffeoyl-CoA. 5-O-Caffeoylshikimic acid + CoA <=> Caffeoyl-CoA + Shikimate (R07433, EC 2.3.1.133). Catalysed by shikimate O-hydroxycinnamoyltransferase: 105166350, 105166275, 105156787, 105156011, 105155477, 105156673, 105160994, 105161635, 105158300, 105165248, 105166835, 105177070, 105170772, 105170885, 105172192, 105172238, 105172239, 105172243, 105172354.
* Caffeoyl-CoA => Feruloyl-CoA. S-Adenosyl-L-methionine + Caffeoyl-CoA <=> S-Adenosyl-L-homocysteine + Feruloyl-CoA (R01942, EC 2.1.1.104). Catalysed by caffeoyl-CoA O-methyltransferase: 105169526, 105172712, 105161821, 105161996, 105161820, 105161833.
* p-Coumaroyl-CoA => p-Coumaroyl quinic acid. p-Coumaroyl-CoA + Quinate <=> CoA + p-Coumaroyl quinic acid (R07432, EC 2.3.1.133). Catalysed by shikimate O-hydroxycinnamoyltransferase: 105166350, 105166275, 105156787, 105156011, 105155477, 105156673, 105160994, 105161635, 105158300, 105165248, 105166835, 105177070, 105170772, 105170885, 105172192, 105172238, 105172239, 105172243, 105172354.
* p-Coumaroyl quinic acid => Chlorogenate. p-Coumaroyl quinic acid + [Reduced NADPH---hemoprotein reductase] + Oxygen <=> Chlorogenate + [Oxidized NADPH---hemoprotein reductase] + H2O (R04342, EC 1.14.14.96). Catalysed by 5-O-(4-coumaroyl)-D-quinate 3'-monooxygenase: 105162700, 105172202.
* Chlorogenate => Caffeoyl-CoA. Caffeoyl-CoA + Quinate <=> CoA + Chlorogenate (R01945, EC 2.3.1.133). Catalysed by shikimate O-hydroxycinnamoyltransferase: 105166350, 105166275, 105156787, 105156011, 105155477, 105156673, 105160994, 105161635, 105158300, 105165248, 105166835, 105177070, 105170772, 105170885, 105172192, 105172238, 105172239, 105172243, 105172354.
